# Mycolic acid biosynthesis - Anatilimnocola aggregata
KEGG pathway aagg00074
Organism: Anatilimnocola aggregata (Prokaryotes > Bacteria > Planctomycetota > Anatilimnocola)
The steps and any description are KEGG's general ones. This genome's genes are matched to them by orthology.
Class: Metabolism > Lipid metabolism

## Reactions
- Malonyl-CoA + Acyl-carrier protein => Malonyl-[acyl-carrier protein]. Malonyl-CoA + Acyl-carrier protein <=> CoA + Malonyl-[acyl-carrier protein] (R01626, EC 2.3.1.39). Catalysed by [acyl-carrier-protein] S-malonyltransferase: fabD (ETAA8_62590).
- Apo-[acyl-carrier protein] => Acyl-carrier protein. CoA + Apo-[acyl-carrier protein] <=> Adenosine 3',5'-bisphosphate + Acyl-carrier protein (R01625, EC 2.7.8.7). Catalysed by holo-[acyl-carrier protein] synthase: acpS (ETAA8_15430).

## Other genes on the map
- acpP_1 (ETAA8_03290): Acyl carrier protein [K02078]
- ETAA8_09520: hypothetical protein [K02078]
- acpP_2 (ETAA8_11600): Acyl carrier protein [K02078]
- acpP_3 (ETAA8_55070): Acyl carrier protein [K02078]
- acpP_4 (ETAA8_60270): Acyl carrier protein [K02078]
